One carbon pool by folate - Mycolicibacter heraklionensis
KEGG pathway mher00670
Organism: Mycolicibacter heraklionensis (Prokaryotes > Bacteria > Actinomycetota > Mycolicibacter)
Derived from the reference map by orthology, which does not show that the pathway is active here.
Class: Metabolism > Metabolism of cofactors and vitamins

[C1-unit interconversion, prokaryotes (module M00140, partly present)]
1) Tetrahydrofolate <=> 5,10-Methylenetetrahydrofolate. 5,10-Methylenetetrahydrofolate + Glycine + H2O <=> Tetrahydrofolate + L-Serine (R00945, EC 2.1.2.1). Catalysed by glycine hydroxymethyltransferase: K3U94_05830.
2) 5,10-Methylenetetrahydrofolate <=> 5,10-Methenyltetrahydrofolate. 5,10-Methylenetetrahydrofolate + NADP+ <=> 5,10-Methenyltetrahydrofolate + NADPH (R01220, EC 1.5.1.5). Catalysed by methylenetetrahydrofolate dehydrogenase (NADP+) / methenyltetrahydrofolate cyclohydrolase: K3U94_17995.
3) 5,10-Methenyltetrahydrofolate <=> 10-Formyltetrahydrofolate. 5,10-Methenyltetrahydrofolate + H2O <=> 10-Formyltetrahydrofolate + H+ (R01655, EC 3.5.4.9). Catalysed by methylenetetrahydrofolate dehydrogenase (NADP+) / methenyltetrahydrofolate cyclohydrolase: K3U94_17995.
4) 10-Formyltetrahydrofolate <=> Tetrahydrofolate. Reaction R00943. No gene is listed for this step.

[Further reactions]
* 5-Methyltetrahydrofolate <=> Tetrahydrofolate. 5-Methyltetrahydrofolate + L-Homocysteine <=> Tetrahydrofolate + L-Methionine (R00946, EC 2.1.1.13). Catalysed by 5-methyltetrahydrofolate--homocysteine methyltransferase: metH (K3U94_10040).
* Tetrahydrofolate <=> 5,10-Methylenetetrahydrofolate. [Protein]-S8-aminomethyldihydrolipoyllysine + Tetrahydrofolate <=> Dihydrolipoylprotein + 5,10-Methylenetetrahydrofolate + Ammonia (R04125, EC 2.1.2.10). Catalysed by glycine cleavage system T protein (aminomethyltransferase): gcvT (K3U94_09390).
* 5,10-Methylenetetrahydrofolate <=> Dihydrofolate. dUMP + 5,10-Methylenetetrahydrofolate <=> Dihydrofolate + dTMP (R02101, EC 2.1.1.45). Catalysed by thymidylate synthase: K3U94_14180.
* Dihydrofolate <=> Tetrahydrofolate. Tetrahydrofolate + NAD+ <=> Dihydrofolate + NADH + H+ (R00936, EC 1.5.1.3). Catalysed by dihydrofolate reductase: K3U94_14175.
* Dihydrofolate <=> Tetrahydrofolate. Tetrahydrofolate + NADP+ <=> Dihydrofolate + NADPH + H+ (R00939, EC 1.5.1.3). Catalysed by dihydrofolate reductase: K3U94_14175.
* 5,10-Methylenetetrahydrofolate <=> Tetrahydrofolate. 5,10-Methylenetetrahydrofolate + dUMP + NADPH + H+ <=> Tetrahydrofolate + dTMP + NADP+ (R06613, EC 2.1.1.148). Catalysed by thymidylate synthase (FAD): thyX (K3U94_14120).
* 5,10-Methenyltetrahydrofolate => Folinic acid. Folinic acid <=> 5,10-Methenyltetrahydrofolate + H2O (R02300, EC 2.1.2.10). Catalysed by glycine cleavage system T protein (aminomethyltransferase): gcvT.
* Folinic acid => 5,10-Methenyltetrahydrofolate. ATP + Folinic acid + H+ <=> ADP + Orthophosphate + 5,10-Methenyltetrahydrofolate (R02301, EC 6.3.3.2). Catalysed by 5-formyltetrahydrofolate cyclo-ligase: K3U94_05145.
* 5,10-Methenyltetrahydrofolate => Tetrahydrofolate. 5'-Phosphoribosylglycinamide + 5,10-Methenyltetrahydrofolate + H2O <=> 5'-Phosphoribosyl-N-formylglycinamide + Tetrahydrofolate (R04326, EC 2.1.2.2). Catalysed by phosphoribosylglycinamide formyltransferase 1: purN (K3U94_04935).
* 10-Formyltetrahydrofolate => Tetrahydrofolate. 10-Formyltetrahydrofolate + H2O <=> Formate + Tetrahydrofolate (R00944, EC 3.5.1.10). Catalysed by formyltetrahydrofolate deformylase: purU (K3U94_15225).
* 10-Formyltetrahydrofolate => Tetrahydrofolate. L-Methionyl-tRNA + 10-Formyltetrahydrofolate <=> Tetrahydrofolate + N-Formylmethionyl-tRNA (R03940, EC 2.1.2.9). Catalysed by methionyl-tRNA formyltransferase: fmt (K3U94_12860).
* 10-Formyltetrahydrofolate <=> Tetrahydrofolate. 10-Formyltetrahydrofolate + 5'-Phosphoribosylglycinamide <=> Tetrahydrofolate + 5'-Phosphoribosyl-N-formylglycinamide (R04325, EC 2.1.2.2). Catalysed by phosphoribosylglycinamide formyltransferase 1: purN.
* 10-Formyltetrahydrofolate <=> Tetrahydrofolate. 10-Formyltetrahydrofolate + 1-(5'-Phosphoribosyl)-5-amino-4-imidazolecarboxamide <=> Tetrahydrofolate + 1-(5'-Phosphoribosyl)-5-formamido-4-imidazolecarboxamide (R04560, EC 2.1.2.3). Catalysed by phosphoribosylaminoimidazolecarboxamide formyltransferase / IMP cyclohydrolase: purH (K3U94_04940).
* Folate => Tetrahydrofolate. Tetrahydrofolate + 2 NAD+ <=> Folate + 2 NADH + 2 H+ (R00937, EC 1.5.1.3). Catalysed by dihydrofolate reductase: K3U94_14175.
* Folate => Tetrahydrofolate. Tetrahydrofolate + 2 NADP+ <=> Folate + 2 NADPH + 2 H+ (R00940, EC 1.5.1.3). Catalysed by dihydrofolate reductase: K3U94_14175.
* Folate <=> Dihydrofolate. Dihydrofolate + NAD+ <=> Folate + NADH + H+ (R02235, EC 1.5.1.3). Catalysed by dihydrofolate reductase: K3U94_14175.
* Folate <=> Dihydrofolate. Dihydrofolate + NADP+ <=> Folate + NADPH + H+ (R02236, EC 1.5.1.3). Catalysed by dihydrofolate reductase: K3U94_14175.

[Modules complete in this genome]
* Methionine degradation (M00035)
* Glycine cleavage system (M00621)
